L-methionine biosynthesis via salvage pathway in Geobacillus thermopakistaniensis

Class: Amino-acid biosynthesis. Proteins placed by automatic annotation (unreviewed entries).

Sub-pathway: S-methyl-5-thio-alpha-D-ribose 1-phosphate from S-methyl-5'-thioadenosine (hydrolase route)
Step 1 of 2: adenosylhomocysteine nucleosidase (EC 3.2.2.9); methylthioadenosine nucleosidase (EC 3.2.2.16). Genes: mtnN (T260_18210, A0A7U9P5C0)
  S-methyl-5'-thioadenosine + H2O = 5-(methylsulfanyl)-D-ribose + adenine [RHEA:13617]
  5'-deoxyadenosine + H2O = 5-deoxy-D-ribose + adenine [RHEA:29859]
  S-adenosyl-L-homocysteine + H2O = S-(5-deoxy-D-ribos-5-yl)-L-homocysteine + adenine [RHEA:17805]
Step 2 of 2: S-methyl-5-thioribose kinase (EC 2.7.1.100). Genes: mtnK (T260_11490, A0A7U9J9Y9)
  5-(methylsulfanyl)-D-ribose + ATP = 5-(methylsulfanyl)-alpha-D-ribose 1-phosphate + ADP + H(+) [RHEA:22312]

Sub-pathway: L-methionine from S-methyl-5-thio-alpha-D-ribose 1-phosphate
Step 1 of 6: S-methyl-5-thioribose-1-phosphate isomerase (EC 5.3.1.23). Genes: mtnA (T260_11495, A0A7U9JA29)
  5-(methylsulfanyl)-alpha-D-ribose 1-phosphate = 5-(methylsulfanyl)-D-ribulose 1-phosphate [RHEA:19989]
Step 2 of 6: methylthioribulose 1-phosphate dehydratase (EC 4.2.1.109). Genes: mtnB (T260_11465, A0A7U9P5U8)
  5-(methylsulfanyl)-D-ribulose 1-phosphate = 5-methylsulfanyl-2,3-dioxopentyl phosphate + H2O [RHEA:15549]
Step 3 of 6: 2,3-diketo-5-methylthiopentyl-1-phosphate enolase (EC 5.3.2.5). Genes: mtnW (T260_11475, A0A7U9J9Y1)
  5-methylsulfanyl-2,3-dioxopentyl phosphate = 2-hydroxy-5-methylsulfanyl-3-oxopent-1-enyl phosphate [RHEA:18769]
Step 4 of 6: 2-hydroxy-3-keto-5-methylthiopentenyl-1-phosphate phosphatase (EC 3.1.3.87). Genes: mtnX (T260_11470, A0A7U9J9Z3)
  2-hydroxy-5-methylsulfanyl-3-oxopent-1-enyl phosphate + H2O = 1,2-dihydroxy-5-(methylsulfanyl)pent-1-en-3-one + phosphate [RHEA:14481]
Step 5 of 6: acireductone dioxygenase (Fe(2+)-requiring) (EC 1.13.11.54); acireductone dioxygenase (Ni(2+)-requiring) (EC 1.13.11.53). Genes: mtnD (T260_11460, A0A7U9P6J7)
  1,2-dihydroxy-5-(methylsulfanyl)pent-1-en-3-one + O2 = 4-methylsulfanyl-2-oxobutanoate + formate + 2 H(+) [RHEA:24504]
  1,2-dihydroxy-5-(methylsulfanyl)pent-1-en-3-one + O2 = 3-(methylsulfanyl)propanoate + CO + formate + 2 H(+) [RHEA:14161]
